Protein modification > dephosphorylation > serine/threonine protein phosphatase superfamily > PPP Fe-Zn-dependent phosphatase families > PP4 phosphatase complex > catalytic component (PP4c)
Ostreococcus lucimarinus, MapMan bin assignment (Mercator4 X4, Ensembl Plants 39)

Identifier: 18.10.1.1.3.1
Parent bin: Protein modification > dephosphorylation > serine/threonine protein phosphatase superfamily > PPP Fe-Zn-dependent phosphatase families > PP4 phosphatase complex

Genes assigned to this bin (1):
- OSTLU_12475 (hypothetical protein)
